# RNA processing > RNA modification > N6-threonylcarbamoylation > KEOPS/EKC threonylcarbamoyl-AMP synthase complex

Organism: Daucus carota
Source: MapMan bin assignment (PLAZA 5.0)

RNA processing > RNA modification > N6-threonylcarbamoylation > KEOPS/EKC threonylcarbamoyl-AMP synthase complex > component KAE1 (1):
- DCAR_026317

RNA processing > RNA modification > N6-threonylcarbamoylation > KEOPS/EKC threonylcarbamoyl-AMP synthase complex > component BUD32 (2):
- DCAR_002713
- DCAR_012498

RNA processing > RNA modification > N6-threonylcarbamoylation > KEOPS/EKC threonylcarbamoyl-AMP synthase complex > component CGI121 (1):
- DCAR_007862

RNA processing > RNA modification > N6-threonylcarbamoylation > KEOPS/EKC threonylcarbamoyl-AMP synthase complex > component PCC1 (2):
DCAR_008946, DCAR_010593

Identifier: 16.5.2.2
Parent bin: RNA processing > RNA modification > N6-threonylcarbamoylation
Child terms with annotated genes: RNA processing > RNA modification > N6-threonylcarbamoylation > KEOPS/EKC threonylcarbamoyl-AMP synthase complex > component KAE1 (1); RNA processing > RNA modification > N6-threonylcarbamoylation > KEOPS/EKC threonylcarbamoyl-AMP synthase complex > component BUD32 (2); RNA processing > RNA modification > N6-threonylcarbamoylation > KEOPS/EKC threonylcarbamoyl-AMP synthase complex > component CGI121 (1); RNA processing > RNA modification > N6-threonylcarbamoylation > KEOPS/EKC threonylcarbamoyl-AMP synthase complex > component PCC1 (2)
